Prephenate biosynthesis in Lachnospira eligens ATCC 27750

Class: Metabolic intermediate biosynthesis. Proteins placed by automatic annotation (unreviewed entries).

Sub-pathway: prephenate from chorismate
Step 1 of 1: chorismate mutase (EC 5.4.99.5); prephenate dehydratase (EC 4.2.1.51). Genes: EUBELI_20426 (C4Z6H9)
  chorismate = prephenate [RHEA:13897]
  prephenate + H(+) = 3-phenylpyruvate + CO2 + H2O [RHEA:21648]
